L-rhamnose metabolism in Paracoccus aestuariivivens

Class: Carbohydrate metabolism. Proteins placed by automatic annotation (unreviewed entries).

Member: L-rhamnose mutarotase (EC 5.1.3.32). Genes: rhaM (GL286_05080, A0A6L6J4R3)
  alpha-L-rhamnose = beta-L-rhamnose [RHEA:25584]
